MapMan bin: development > unspecified;protein > degradation > ubiquitin > ubiquitin;protein > degradation > ubiquitin;protein > synthesis > ribosomal protein > eukaryotic > 60S subunit > L40;protein > synthesis > ribosomal protein
Species: Chlamydomonas reinhardtii
Database: MapMan bin assignment (MapMan 3, JGI v5.5)
Parent bin: development > unspecified;protein > degradation > ubiquitin > ubiquitin;protein > degradation > ubiquitin;protein > synthesis > ribosomal protein > eukaryotic > 60S subunit > L40;protein > synthesis
Child terms with annotated genes: development > unspecified;protein > degradation > ubiquitin > ubiquitin;protein > degradation > ubiquitin;protein > synthesis > ribosomal protein > eukaryotic > 60S subunit > L40;protein > synthesis > ribosomal protein > eukaryotic (1)

development > unspecified;protein > degradation > ubiquitin > ubiquitin;protein > degradation > ubiquitin;protein > synthesis > ribosomal protein > eukaryotic > 60S subunit > L40;protein > synthesis > ribosomal protein > eukaryotic (1):
- CHLRE_08g382689v5 (uncharacterized protein)
